One subsystem of 753.27 (emmamglass/PATHGENN), a genome-scale metabolic model of Pasteurella canis: 3 reactions and 2 genes.
The model file names no subsystems; reactions are grouped by the subsystem or pathway that their identifiers have in BiGG, VMH, KEGG or MetaCyc, so a group may be only a fragment of its pathway.
Identifiers like ece:Z5988 are KEGG genes, often of other species, which seem to stand in for this genome's matching genes.

reaction | equation | compartment | EC | gene rule | PMID
ATP:lipoate adenylyltransferase | (R)-Lipoic acid + ATP -> PPi + Lipoyl-AMP | cytosol | 2.7.7.63 | ece:Z5988 | -
rxn07585 | Lipoyl-AMP + Apoprotein <-> Protein N6-(lipoyl)lysine + AMP + 2 H+ | cytosol | 2.7.7.63 | ece:Z5988 | -
octanoyl-[acp]:protein N6-octanoyltransferase | Apoprotein + Octanoyl-ACP <-> Protein N6-(octanoyl)lysine + H+ + ACP | cytosol | 2.3.1.181 | pdag:4362423_00086 | -

Subsystem: Lipoic acid metabolism